Pathway: Chloroalkane and chloroalkene degradation - Cyanobacterium stanieri
KEGG pathway csn00625
Organism: Cyanobacterium stanieri (Prokaryotes > Bacteria > Cyanobacteriota > Cyanobacterium)
Genes are placed on KEGG's reference pathway by orthology. The organism may not use every step.
Class: Metabolism > Xenobiotics biodegradation and metabolism

Reactions:
  Chloroacetaldehyde => Chloroacetic acid. Chloroacetaldehyde + NAD+ + H2O <=> Chloroacetic acid + NADH + H+ (R05286, EC 1.2.1.3). Catalysed by aldehyde dehydrogenase (NAD+): Cyast_0458.
  trans-3-Chloro-2-propene-1-ol => trans-3-Chloroallyl aldehyde. trans-3-Chloro-2-propene-1-ol + NAD+ <=> trans-3-Chloroallyl aldehyde + NADH + H+ (R05233, EC 1.1.1.1). Catalysed by S-(hydroxymethyl)glutathione dehydrogenase / alcohol dehydrogenase: Cyast_2507; acetaldehyde dehydrogenase / alcohol dehydrogenase: Cyast_0899.
  trans-3-Chloroallyl aldehyde => trans-3-Chloroacrylic acid. trans-3-Chloroallyl aldehyde + H2O <=> trans-3-Chloroacrylic acid + 2 H+ (R05237, EC 1.2.1.3). Catalysed by aldehyde dehydrogenase (NAD+): Cyast_0458.
  cis-3-Chloro-2-propene-1-ol => cis-3-Chloroallyl aldehyde. cis-3-Chloro-2-propene-1-ol + NAD+ <=> cis-3-Chloroallyl aldehyde + NADH + H+ (R05234, EC 1.1.1.1). Catalysed by S-(hydroxymethyl)glutathione dehydrogenase / alcohol dehydrogenase: Cyast_2507; acetaldehyde dehydrogenase / alcohol dehydrogenase: Cyast_0899.
  cis-3-Chloroallyl aldehyde => cis-3-Chloroacrylic acid. cis-3-Chloroallyl aldehyde + H2O <=> cis-3-Chloroacrylic acid + 2 H+ (R05238, EC 1.2.1.3). Catalysed by aldehyde dehydrogenase (NAD+): Cyast_0458.
